D-Amino acid metabolism - Profundibacter amoris
KEGG pathway pamo00470
Organism: Profundibacter amoris (Prokaryotes > Bacteria > Alphaproteobacteria > Profundibacter)
The steps and any description are KEGG's general ones. This genome's genes are matched to them by orthology.
Class: Metabolism > Metabolism of other amino acids

## Reactions
  D-Arginine => 5-Guanidino-2-oxopentanoate. D-Arginine + Acceptor + H2O <=> 5-Guanidino-2-oxopentanoate + Ammonia + Reduced acceptor (R11018, EC 1.4.99.6). Catalysed by D-arginine dehydrogenase: BAR1_13010.
  D-Ornithine <=> 5-Amino-2-oxopentanoic acid. D-Ornithine + 2-Oxo acid <=> 5-Amino-2-oxopentanoic acid + D-Amino acid (R02459, EC 2.6.1.21). Catalysed by D-alanine transaminase: BAR1_02130.
  D-Arginine <=> 5-Guanidino-2-oxopentanoate. D-Arginine + 2-Oxo acid <=> 5-Guanidino-2-oxopentanoate + D-Amino acid (R02924, EC 2.6.1.21). Catalysed by D-alanine transaminase: BAR1_02130.
  L-Alanine <=> D-Alanine (R00401, EC 5.1.1.1). Catalysed by alanine racemase: alr (BAR1_05875).
  D-Alanine <=> Pyruvate. D-Alanine + 2-Oxoglutarate <=> Pyruvate + D-Glutamate (R01148, EC 2.6.1.21). Catalysed by D-alanine transaminase: BAR1_02130.
  D-Alanine => D-Alanyl-D-alanine. ATP + 2 D-Alanine <=> ADP + Orthophosphate + D-Alanyl-D-alanine (R01150, EC 6.3.2.4). Catalysed by D-alanine-D-alanine ligase: BAR1_05480.
  D-Alanine <=> Pyruvate. D-Amino acid + Pyruvate <=> 2-Oxo acid + D-Alanine (R01344, EC 2.6.1.21). Catalysed by D-alanine transaminase: BAR1_02130.
  L-Aspartate <=> D-Aspartate (R00491, EC 5.1.1.13). Catalysed by aspartate racemase: BAR1_03765.
  D-Glutamine => D-Glutamate. D-Glutamine + H2O <=> D-Glutamate + Ammonia (R01579, EC 3.5.1.2). Catalysed by phosphoribosylformylglycinamidine synthase subunit PurQ / glutaminase: purQ (BAR1_06700).
  D-Glutamate => UDP-N-acetylmuramoyl-L-alanyl-D-glutamate. ATP + UDP-N-acetylmuramoyl-L-alanine + D-Glutamate <=> ADP + Orthophosphate + UDP-N-acetylmuramoyl-L-alanyl-D-glutamate (R02783, EC 6.3.2.9). Catalysed by UDP-N-acetylmuramoylalanine--D-glutamate ligase: BAR1_10300.
  D-Glutamate => N-Acetyl-D-glutamate. D-Glutamate + Acetyl-CoA <=> N-Acetyl-D-glutamate + CoA (R13096, EC 2.3.1.-). Catalysed by D-glutamate N-acetyltransferase: BAR1_02115.
  N-Acetyl-D-glutamate <=> N-Acetyl-L-glutamate (R13097, EC 5.1.1.25). Catalysed by L-Ala-D/L-Glu epimerase / N-acetyl-D-glutamate racemase: BAR1_02120.
  L-Glutamate <=> D-Glutamate (R00260, EC 5.1.1.3). Catalysed by glutamate racemase: BAR1_09985.
  D-Phenylalanine <=> Phenylpyruvate. D-Phenylalanine + 2-Oxoglutarate <=> Phenylpyruvate + D-Glutamate (R01582, EC 2.6.1.21). Catalysed by D-alanine transaminase: BAR1_02130.
  LL-2,6-Diaminoheptanedioate <=> meso-2,6-Diaminoheptanedioate (R02735, EC 5.1.1.7). Catalysed by diaminopimelate epimerase: BAR1_01095.
  meso-2,6-Diaminoheptanedioate => L-Lysine. meso-2,6-Diaminoheptanedioate <=> L-Lysine + CO2 (R00451, EC 4.1.1.20). Catalysed by diaminopimelate decarboxylase: lysA (BAR1_06915), lysA (BAR1_02040).
  D-Lysine => 6-Amino-2-oxohexanoate. D-Lysine + 2-Oxo acid <=> 6-Amino-2-oxohexanoate + D-Amino acid (R02851, EC 2.6.1.21). Catalysed by D-alanine transaminase: BAR1_02130.

## Compounds on the reference map, across all species
Pyruvate; L-Glutamate; 2-Oxoglutarate; Oxaloacetate; Glycine; L-Alanine; L-Lysine; L-Aspartate; L-Arginine; L-Glutamine; L-Serine; L-Methionine; L-Ornithine; L-Phenylalanine; Acetaldehyde; L-Cysteine; D-Alanine; Putrescine; L-Histidine; L-Proline; Phenylpyruvate; L-Threonine; D-Glutamate; D-Aspartate; 5-Aminopentanoate; 2,5-Dioxopentanoate; D-Ornithine; N-Acetyl-L-glutamate; LL-2,6-Diaminoheptanedioate; meso-2,6-Diaminoheptanedioate; UDP-N-acetylmuramoyl-L-alanyl-D-glutamate; D-Lysine; D-Serine; D-Proline; D-Arginine; D-Cysteine; D-Glutamine; D-Threonine; D-Methionine; D-Alanyl-D-alanine; 5-Amino-2-oxopentanoic acid; Hydroxyproline; 4-Methylthio-2-oxobutanoic acid; Bacitracin; Cadaverine; D-Lombricine; 5-Oxo-D-proline; D-Phenylalanine; N-Phospho-D-lombricine; 6-Amino-2-oxohexanoate; 2-Amino-4-oxopentanoic acid; cis-4-Hydroxy-D-proline; 1-Pyrroline-2-carboxylate; 5-Guanidino-2-oxopentanoate; 5-D-Glutamyl-D-glutamyl-peptide; (2R,4S)-2,4-Diaminopentanoate; O-D-Alanyl-poly(ribitol phosphate); 1-Pyrroline-4-hydroxy-2-carboxylate; D-Alanyl-alanyl-poly(glycerolphosphate); (2R,5S)-2,5-Diaminohexanoate; N-Acetyl-D-phenylalanine; 2-Amino-5-oxohexanoate; Linatine; 2-Oxo-4-hydroxy-5-aminovalerate; Pyrrole-2-carboxylate; D-Histidine; Staphylopine; (2S)-2-Amino-4-{[(1R)-1-carboxy-2-(1H-imidazol-4-yl)ethyl]amino}butanoate; N-Acetyl-D-glutamate

## Related pathways
  Glycolysis / Gluconeogenesis; Citrate cycle (TCA cycle); Alanine, aspartate and glutamate metabolism; Glycine, serine and threonine metabolism; Cysteine and methionine metabolism; Lysine biosynthesis; Lysine degradation; Arginine and proline metabolism; Histidine metabolism; Phenylalanine metabolism; Peptidoglycan biosynthesis; Pyruvate metabolism
